Cyanoamino acid metabolism - Mergibacter septicus
KEGG pathway msep00460
Organism: Mergibacter septicus (Prokaryotes > Bacteria > other Gammaproteobacteria > Mergibacter)
The steps and any description are KEGG's general ones. This genome's genes are matched to them by orthology.
Only part of this genome's gene assignments is listed here.
Class: Metabolism > Metabolism of other amino acids

[Reactions]
L-Aspartate => L-Asparagine. ATP + L-Aspartate + Ammonia <=> AMP + Diphosphate + L-Asparagine (R00483, EC 6.3.1.1). Catalysed by aspartate--ammonia ligase: CEP49_04475.
Glycine <=> L-Serine. 5,10-Methylenetetrahydrofolate + Glycine + H2O <=> Tetrahydrofolate + L-Serine (R00945, EC 2.1.2.1). Catalysed by glycine hydroxymethyltransferase: glyA (CEP49_02920).
